# Pyruvate metabolism - Weissella diestrammenae
KEGG pathway wdi00620
Organism: Weissella diestrammenae (Prokaryotes > Bacteria > Bacilli > Weissella)
The steps and any description are KEGG's general ones. This genome's genes are matched to them by orthology.
Class: Metabolism > Carbohydrate metabolism

## Pyruvate oxidation, pyruvate => acetyl-CoA (module M00307, complete in this genome)
Step 1: Pyruvate + Thiamin diphosphate => 2-(alpha-Hydroxyethyl)thiamine diphosphate. Pyruvate + Thiamin diphosphate <=> 2-(alpha-Hydroxyethyl)thiamine diphosphate + CO2 (R00014, EC 1.2.4.1). Catalysed by pyruvate dehydrogenase E1 component subunit alpha: H9L19_00490; pyruvate dehydrogenase E1 component subunit beta: H9L19_00485.
Step 2: 2-(alpha-Hydroxyethyl)thiamine diphosphate + Enzyme N6-(lipoyl)lysine <=> [Dihydrolipoyllysine-residue acetyltransferase] S-acetyldihydrolipoyllysine + Thiamin diphosphate (R03270, EC 1.2.4.1). Catalysed by pyruvate dehydrogenase E1 component subunit alpha: H9L19_00490; pyruvate dehydrogenase E1 component subunit beta: H9L19_00485.
Step 3: [Dihydrolipoyllysine-residue acetyltransferase] S-acetyldihydrolipoyllysine <=> Acetyl-CoA + Enzyme N6-(dihydrolipoyl)lysine. Acetyl-CoA + Enzyme N6-(dihydrolipoyl)lysine <=> CoA + [Dihydrolipoyllysine-residue acetyltransferase] S-acetyldihydrolipoyllysine (R02569, EC 2.3.1.12). Catalysed by pyruvate dehydrogenase E2 component (dihydrolipoyllysine-residue acetyltransferase): H9L19_00480.
  Alternative to steps 1-3: Pyruvate => Acetyl-CoA. Pyruvate + CoA + NAD+ <=> Acetyl-CoA + CO2 + NADH + H+ (R00209, EC 1.2.1.104). Catalysed by pyruvate dehydrogenase E1 component subunit alpha: H9L19_00490; pyruvate dehydrogenase E1 component subunit beta: H9L19_00485; dihydrolipoyl dehydrogenase: lpdA (H9L19_00475); pyruvate dehydrogenase E2 component (dihydrolipoyllysine-residue acetyltransferase): H9L19_00480.
Step 4: Enzyme N6-(dihydrolipoyl)lysine <=> Enzyme N6-(lipoyl)lysine. Enzyme N6-(dihydrolipoyl)lysine + NAD+ <=> Enzyme N6-(lipoyl)lysine + NADH + H+ (R07618, EC 1.8.1.4). Catalysed by dihydrolipoyl dehydrogenase: lpdA.

## Phosphate acetyltransferase-acetate kinase pathway, acetyl-CoA => acetate (module M00579, complete in this genome)
Step 1: Acetyl-CoA <=> Acetyl phosphate. Acetyl-CoA + Orthophosphate <=> CoA + Acetyl phosphate (R00230, EC 2.3.1.8). Catalysed by phosphate acetyltransferase: pta (H9L19_05355).
Step 2: Acetyl phosphate <=> Acetate. ATP + Acetate <=> ADP + Acetyl phosphate (R00315, EC 2.7.2.1). Catalysed by acetate kinase: H9L19_07375, H9L19_07715.

## Further reactions
  Phosphoenolpyruvate => Oxaloacetate. Orthophosphate + Oxaloacetate <=> H2O + Phosphoenolpyruvate + CO2 (R00345, EC 4.1.1.31). Catalysed by phosphoenolpyruvate carboxylase: H9L19_01055.
  Phosphoenolpyruvate => Pyruvate. ATP + Pyruvate <=> ADP + Phosphoenolpyruvate (R00200, EC 2.7.1.40). Catalysed by pyruvate kinase: pyk (H9L19_05765).
  Pyruvate => Acetyl phosphate. Pyruvate + Orthophosphate + Oxygen <=> Acetyl phosphate + Hydrogen peroxide + CO2 (R00207, EC 1.2.3.3). Catalysed by pyruvate oxidase: spxB (H9L19_04085).
  Acetyl phosphate => Acetate. Acetyl phosphate + H2O <=> Acetate + Orthophosphate (R00317, EC 3.6.1.7). Catalysed by acylphosphatase: H9L19_03540.
  Acetyl-CoA + Formate <=> Pyruvate. Acetyl-CoA + Formate <=> CoA + Pyruvate (R00212, EC 2.3.1.54). Catalysed by formate C-acetyltransferase: pflB (H9L19_02070).
  Acetyl-CoA => Malonyl-CoA. ATP + Acetyl-CoA + HCO3- <=> ADP + Orthophosphate + Malonyl-CoA (R00742, EC 6.4.1.2). Catalysed by acetyl-CoA carboxylase, biotin carboxylase subunit: accC (H9L19_01185); acetyl-CoA carboxylase carboxyl transferase subunit alpha: H9L19_01175; acetyl-CoA carboxylase carboxyl transferase subunit beta: H9L19_01180; acetyl-CoA carboxylase biotin carboxyl carrier protein: H9L19_01195.
  (R)-Lactate <=> Pyruvate. (R)-Lactate + NAD+ <=> Pyruvate + NADH + H+ (R00704, EC 1.1.1.28). Catalysed by D-lactate dehydrogenase: H9L19_02870, H9L19_02875, H9L19_03440.
  Phosphoenolpyruvate => Pyruvate. Nucleoside triphosphate + Pyruvate <=> NDP + Phosphoenolpyruvate (R02320, EC 2.7.1.40). Catalysed by pyruvate kinase: pyk.
  (S)-Malate => (S)-Lactate. (S)-Malate <=> (S)-Lactate + CO2 (R11074, EC 4.1.1.101). Catalysed by malolactic enzyme: H9L19_02380.
  (S)-Lactate <=> Pyruvate. (S)-Lactate + NAD+ <=> Pyruvate + NADH + H+ (R00703, EC 1.1.1.27). Catalysed by L-lactate dehydrogenase: H9L19_06900.
  Acetaldehyde <=> Acetyl-CoA. Acetaldehyde + CoA + NAD+ <=> Acetyl-CoA + NADH + H+ (R00228, EC 1.2.1.10). Catalysed by acetaldehyde dehydrogenase / alcohol dehydrogenase: adhE (H9L19_04255).
  Ethanol <=> Acetaldehyde. Ethanol + NAD+ <=> Acetaldehyde + NADH + H+ (R00754, EC 1.1.1.1). Catalysed by acetaldehyde dehydrogenase / alcohol dehydrogenase: adhE; alcohol dehydrogenase, propanol-preferring: adhP (H9L19_02690).

## Modules complete in this genome
  Phosphate acetyltransferase-acetate kinase pathway, acetyl-CoA => acetate (M00579)
  Pyruvate oxidation, pyruvate => acetyl-CoA (M00307)
